# RNA processing > RNA modification > tRNA methylation > TRM8-TRM82 tRNA guanosine-methyltransferase complex > component TRM8

Organism: Salvia bowleyana
Source: MapMan bin assignment (PLAZA 5.0)

Genes assigned to this bin (1):
- SalBow1G3786

Identifier: 16.5.7.3.1
Parent bin: RNA processing > RNA modification > tRNA methylation > TRM8-TRM82 tRNA guanosine-methyltransferase complex
